One subsystem of Gut microbiome atlas model msp_1036, a genome-scale metabolic model of unclassified Dialister (metagenomic species pangenome msp_1036): 5 reactions.
The model file names no subsystems; reactions are grouped by the subsystem or pathway that their identifiers have in BiGG, VMH, KEGG or MetaCyc, so a group may be only a fragment of its pathway.

1. ATP:pyridoxal 5'-phosphotransferase, EC 2.7.1.35
   ATP + Pyridoxal => ADP + Pyridoxal phosphate  (cytosol)

2. ATP:pyridoxal 5'-phosphotransferase, EC 2.7.1.35
   ATP + Pyridoxol => ADP + Pyridoxine phosphate  (cytosol)

3. ATP:pyridoxal 5'-phosphotransferase, EC 2.7.1.35
   ATP + PM => ADP + Pyridoxamine phosphate  (cytosol)

4. O-Phospho-4-hydroxy-L-threonine:2-oxoglutarate aminotransferase, EC 2.6.1.52
   2-Oxoglutarate + 4-(Phosphonooxy)-threonine <=> L-Glutamate + 2-Oxo-3-hydroxy-4-phosphobutanoate  (cytosol)

5. O-Phospho-4-hydroxy-L-threonine phospho-lyase (adding water), EC 4.2.3.1
   H2O + 4-(Phosphonooxy)-threonine => Phosphate + H+ + 4-Hydroxy-L-threonine  (cytosol)

Subsystem: Vitamin B6 metabolism